L-kynurenine degradation in Chloroflexus aggregans DSM 9485

Class: Amino-acid degradation. Proteins placed by automatic annotation (unreviewed entries).

Sub-pathway: L-alanine and anthranilate from L-kynurenine
Step 1 of 1: kynureninase (EC 3.7.1.3). Genes: kynU (Cagg_2100, B8GCE3)
  3-hydroxy-L-kynurenine + H2O = 3-hydroxyanthranilate + L-alanine + H(+) [RHEA:25143]
  L-kynurenine + H2O = anthranilate + L-alanine + H(+) [RHEA:16813]
